MapMan bin: Photosynthesis > photophosphorylation > photosystem II > LHC-II complex > component LHCb4
Species: Oryza alta
Database: MapMan bin assignment (PLAZA 5.0)
Identifier: 1.1.1.1.2
Parent bin: Photosynthesis > photophosphorylation > photosystem II > LHC-II complex

Genes assigned to this bin (2):
- GWHGAZTO044541
- GWHGAZTO092049
